L-methionine biosynthesis via de novo pathway in Halorarum salinum

Class: Amino-acid biosynthesis. Proteins placed by automatic annotation (unreviewed entries).

Sub-pathway: L-homoserine from L-aspartate
Step 1 of 3: aspartate kinase (EC 2.7.2.4). Genes: HUG12_03785 (A0A7D5L9J7)
  L-aspartate + ATP = 4-phospho-L-aspartate + ADP [RHEA:23776]

Sub-pathway: O-acetyl-L-homoserine from L-homoserine
Step 1 of 1: homoserine O-acetyltransferase (EC 2.3.1.31). Genes: metXA (HUG12_02240, A0A7D5L8B0)
  L-homoserine + acetyl-CoA = O-acetyl-L-homoserine + CoA [RHEA:13701]

Not placed at a step:
Other members. Genes: HUG12_19170 (A0A7D5LD11)
